Organism: Davidia involucrata
Source: MapMan bin assignment (PLAZA 5.0)

Genes assigned to this bin (3):
- Dinv08781
- Dinv27223
- Dinv32093

MapMan bin: Cell cycle organisation > DNA replication > telomere replication > telomerase ribonucleoprotein complex > associated component POT
Identifier: 13.2.5.1.2
Parent bin: Cell cycle organisation > DNA replication > telomere replication > telomerase ribonucleoprotein complex
